Organism: Pseudorhizobium flavum. Proteins placed by automatic annotation (unreviewed entries).

Sub-pathway: heme A from heme O
Step 1 of 1: heme a synthase (EC 1.17.99.9). Genes: ctaA (HNQ75_001100, A0A7W9YWZ6)
  Fe(II)-heme o + 2 A + H2O = Fe(II)-heme a + 2 AH2 [RHEA:63388]

Pathway: heme A biosynthesis (porphyrin-containing compound metabolism) in Pseudorhizobium flavum.
